# Aradu.C0RFP targets (part 4 of 5)

Organism: Arachis duranensis
Source: PlantRegMap
Method: promoter scan with the factor's binding motif, no further support

Genes with the motif in their promoter, continued:
Aradu.HWP1N, Aradu.J8U59, Aradu.NI98G, Aradu.RRM7Q, Aradu.70A8U, Aradu.XLP63, Aradu.87ANX, Aradu.9A1LY, Aradu.ULI8B, Aradu.BN3DF, Aradu.43KMV, Aradu.M3VDL, Aradu.7MF1E, Aradu.77AWB, Aradu.KA3HG, Aradu.VTE87, Aradu.EK3UU, Aradu.A5MHD, Aradu.6MJ5G, Aradu.MA23R, Aradu.F7E8U, Aradu.ZQ62L, Aradu.EWH58, Aradu.2TK6V, Aradu.40X7J,
Aradu.X3EF3, Aradu.E0NRM, Aradu.E64HV, Aradu.6WP5B, Aradu.D7CPW, Aradu.Q85V2, Aradu.BHZ92, Aradu.ZA11V, Aradu.P3PDP, Aradu.LP0UW, Aradu.KQ0S1, Aradu.APS5S, Aradu.09ZNX, Aradu.8CI8S, Aradu.1F8U9, Aradu.2J34R, Aradu.BK9FC, Aradu.WQ692, Aradu.IMT6V, Aradu.CN6X4, Aradu.N9CVY, Aradu.7TH5V, Aradu.MJB83, Aradu.TG6FF, Aradu.U8C21,
Aradu.31J9K, Aradu.NHA1A, Aradu.AA7CA, Aradu.PXM5A, Aradu.B7P36, Aradu.PW3YK, Aradu.BF8AF, Aradu.HLB2V, Aradu.9TH9U, Aradu.W05QX, Aradu.CN8G0, Aradu.J63EJ, Aradu.T1NUQ, Aradu.BI22D, Aradu.PPM14, Aradu.7GP5A, Aradu.MI0MX, Aradu.9Q93X, Aradu.A05BD, Aradu.9R9X3, Aradu.ELK9H, Aradu.RV457, Aradu.RF92Q, Aradu.GXG63, Aradu.K09ZP,
Aradu.3ZY7K, Aradu.16YSS, Aradu.LFL4V, Aradu.YV5U9, Aradu.111G9, Aradu.WM9ZG, Aradu.S5C1E, Aradu.BP4FZ, Aradu.3X8QV, Aradu.Q5UTV, Aradu.U6B3Q, Aradu.U1ZS6, Aradu.YC13W, Aradu.UKY5G, Aradu.Q0ZLW, Aradu.ZPP4Z, Aradu.54URP, Aradu.56KME, Aradu.3B046, Aradu.X7LBF, Aradu.XT27J, Aradu.ME16A, Aradu.E9CVX, Aradu.SXL9U, Aradu.SP98G,
Aradu.E0AA1, Aradu.2ZD5V, Aradu.KPD0V, Aradu.NBA8B, Aradu.AVH2T, Aradu.R2NVX, Aradu.C878I, Aradu.DU86V, Aradu.KJ6HK, Aradu.Z7FSM, Aradu.B4DFG, Aradu.X8GSW, Aradu.M4ANC, Aradu.B9U3D, Aradu.7ZI8V, Aradu.H96I9, Aradu.M0R1X, Aradu.TC0KD, Aradu.81LXC, Aradu.9V3GY, Aradu.UWB5V, Aradu.TW9EH, Aradu.6XT5I, Aradu.S2GKW, Aradu.G8KED,
Aradu.HZ3ZI, Aradu.SL9AV, Aradu.RV5FT, Aradu.43LTP, Aradu.FDW7B, Aradu.X9PUF, Aradu.ZLN87, Aradu.V7PDA, Aradu.P3VBU, Aradu.J84T4, Aradu.Z2IH6, Aradu.J3P01, Aradu.DE4CN, Aradu.B63C9, Aradu.SEK56, Aradu.4UY6C, Aradu.32S5E, Aradu.S2612, Aradu.14DW0, Aradu.NM1FS, Aradu.8011U, Aradu.G7065, Aradu.NC7NS, Aradu.UG8LB, Aradu.X70GU,
Aradu.BUC40, Aradu.ZHD9S, Aradu.P0PSE, Aradu.JD2JG, Aradu.6EK74, Aradu.J6DQU, Aradu.52801, Aradu.Q78JW, Aradu.4I5EQ, Aradu.Q4JMF, Aradu.39BYP, Aradu.KK9V6, Aradu.09XRF, Aradu.1447R, Aradu.PA9WC, Aradu.N08AT, Aradu.LB8WH, Aradu.PM16R, Aradu.CR73K, Aradu.5FG59, Aradu.7P55W, Aradu.7QB21, Aradu.5M8NL, Aradu.YF6GW, Aradu.7V43S,
Aradu.F6S28, Aradu.44AJR, Aradu.DL649, Aradu.6082J, Aradu.5VM9D, Aradu.0IN8I, Aradu.L1GC4, Aradu.KJ1B9, Aradu.AKZ9C, Aradu.C4GUS, Aradu.626SC, Aradu.YUD54, Aradu.G9RLQ, Aradu.C99J0, Aradu.SG4XA, Aradu.GC0EH, Aradu.A2GGT, Aradu.B18E9, Aradu.AE3JB, Aradu.PVE8C, Aradu.J4TQF, Aradu.874YF, Aradu.Q7MQC, Aradu.IB5A8, Aradu.SXC9W,
Aradu.HDY8S, Aradu.30SEY, Aradu.I7XFA, Aradu.10SXV, Aradu.87L5M, Aradu.A68HE, Aradu.QD850, Aradu.9PE6P, Aradu.JL4FG, Aradu.44R1C, Aradu.5HL6P, Aradu.6V5Y5, Aradu.823H0, Aradu.P47CH, Aradu.D9L3J, Aradu.LN6Z9, Aradu.5K9IP, Aradu.S4DGV, Aradu.Y6LUX, Aradu.L1R54, Aradu.I2J7R, Aradu.XI1G8, Aradu.Q8BKT, Aradu.L6BHU, Aradu.68YC3,
Aradu.1DT27, Aradu.TM8BS, Aradu.CGX1Z, Aradu.6DL5V, Aradu.YCN2A, Aradu.GKV1Z, Aradu.ETA3D, Aradu.6CQ83, Aradu.A07D4, Aradu.64ZN2, Aradu.19HN8, Aradu.SG5YB, Aradu.AR3UR, Aradu.AT5AX, Aradu.J40G5, Aradu.M7JCJ, Aradu.TU64R, Aradu.4SA7Z, Aradu.L0E9K, Aradu.GA6FH, Aradu.7C4H2, Aradu.H8Q5F, Aradu.SDS8E, Aradu.768A8, Aradu.G83GV,
Aradu.AP712, Aradu.D0KR6, Aradu.LA4Y6, Aradu.JU5JF, Aradu.MP9DI, Aradu.76UYG, Aradu.QMM7L, Aradu.H13MQ, Aradu.456GX, Aradu.T955X, Aradu.QZ6DW, Aradu.W7CVC, Aradu.JP1MC, Aradu.43YRA, Aradu.DLY9D, Aradu.1KA4U, Aradu.U5DG8, Aradu.P6HAA, Aradu.D66VA, Aradu.652K4, Aradu.IJX4I, Aradu.23UDC, Aradu.V2846, Aradu.A53F0, Aradu.KQR6H,
Aradu.3I7JS, Aradu.PU456, Aradu.VC87A, Aradu.3X7SX, Aradu.7RW48, Aradu.PU85I, Aradu.8P6BN, Aradu.TC75Q, Aradu.1IB59, Aradu.G0G0R, Aradu.CBT6M, Aradu.6X691, Aradu.VV8WG, Aradu.M1GLN, Aradu.1F1FD, Aradu.6RH15, Aradu.42VIU, Aradu.MF3XQ, Aradu.QDB5N, Aradu.IB9IK, Aradu.MT8XL, Aradu.W01YL, Aradu.76HQD, Aradu.FW1J1, Aradu.7YM1I,
Aradu.S6KM6, Aradu.F5D10, Aradu.CH5W8, Aradu.H737S, Aradu.5DD09, Aradu.9Z0KG, Aradu.TU6IS, Aradu.5Z7UX, Aradu.CDX53, Aradu.1CY96, Aradu.88TE3, Aradu.17X94, Aradu.W2JVP, Aradu.992XN, Aradu.ENP37, Aradu.X7S06, Aradu.9SS42, Aradu.58ALE, Aradu.PV9V4, Aradu.R04GM, Aradu.6H2KK, Aradu.K0W4W, Aradu.Y7HLB, Aradu.QK72G, Aradu.0XC64,
Aradu.UB339, Aradu.10DI4, Aradu.A68I5, Aradu.WAR3T, Aradu.WR94Q, Aradu.7T3KQ, Aradu.L49GZ, Aradu.VQ4A8, Aradu.8A23T, Aradu.X48YR, Aradu.8E15S, Aradu.GP6HQ, Aradu.FA47Y, Aradu.Y5Z1I, Aradu.Z57MY, Aradu.X2X3M, Aradu.2YA2B, Aradu.J8WGT, Aradu.79P2D, Aradu.QC0XR, Aradu.Z9KZG, Aradu.6L9XG, Aradu.MB22Q, Aradu.DSP6Q, Aradu.YH7MJ,
Aradu.X3GYY, Aradu.MK4VZ, Aradu.VXJ11, Aradu.HS8BJ, Aradu.TW31N, Aradu.J93DN, Aradu.YF20P, Aradu.L88EX, Aradu.R3EFV, Aradu.TH8U7, Aradu.HL47N, Aradu.ES9F5, Aradu.92ZAJ, Aradu.BRL68, Aradu.DE5UY, Aradu.L9TS4, Aradu.ZPX6J, Aradu.5N1W2, Aradu.RS2JB, Aradu.AB3ND, Aradu.K13LE, Aradu.83CAT, Aradu.7M0WV, Aradu.5TS49, Aradu.B5SYV,
Aradu.HD6BX, Aradu.M6G8C, Aradu.63RCW, Aradu.T12I0, Aradu.K4UMD, Aradu.NL60I, Aradu.K73MN, Aradu.ML3P3, Aradu.G8NK5, Aradu.714NZ, Aradu.B0XBM, Aradu.91V4X, Aradu.L4WIK, Aradu.9Q2ZB, Aradu.QPU63, Aradu.DK67P, Aradu.3L037, Aradu.2VD1T, Aradu.XJB6T, Aradu.7Y76M, Aradu.DUS01, Aradu.Z6G1M, Aradu.56ZVJ, Aradu.UXX1B, Aradu.J7TMC,
Aradu.V5FA3, Aradu.04QLM, Aradu.1P3MF, Aradu.DG23U, Aradu.6UD07, Aradu.296NM, Aradu.8WJ4P, Aradu.RR770, Aradu.PUK9N, Aradu.IEH48, Aradu.45G9P, Aradu.X51ME, Aradu.GQN6H, Aradu.0VF1H, Aradu.H58PW, Aradu.AY6EP, Aradu.HB3ZJ, Aradu.938IA, Aradu.D51RM, Aradu.K44L7, Aradu.YJF3B, Aradu.9IE16, Aradu.AZ0SX, Aradu.S7CEF, Aradu.R6NM7,
Aradu.01CU7, Aradu.0QH3E, Aradu.S7YD6, Aradu.NXB91, Aradu.6U3EJ, Aradu.D52H6, Aradu.AC1TF, Aradu.CE9T8, Aradu.JQ0FN, Aradu.J4KU5, Aradu.YF31D, Aradu.GW45K, Aradu.T28B2, Aradu.I3BIL, Aradu.S2S1T, Aradu.P2J62, Aradu.828K0, Aradu.5LP4K, Aradu.0H53T, Aradu.V73EY, Aradu.E3MEQ, Aradu.C6GSG, Aradu.0GQ0X, Aradu.ED8I5, Aradu.J4F74,
Aradu.VQ5U1, Aradu.31EAH, Aradu.N3KU2, Aradu.GK0C6, Aradu.YZP0J, Aradu.51HWI, Aradu.Y0LYZ, Aradu.BR22Q, Aradu.97X4A, Aradu.N2UVI, Aradu.C0YBK, Aradu.DS3R5, Aradu.IXX3X, Aradu.P8LZ2, Aradu.0MF46, Aradu.W3M6M, Aradu.M9L15, Aradu.A3EP0, Aradu.93WPA, Aradu.MN998, Aradu.HU672, Aradu.VIL8H, Aradu.IV7R0, Aradu.99LXR, Aradu.KE0W0,
Aradu.T6N10, Aradu.P6XBQ, Aradu.4F3JQ, Aradu.VFW4W, Aradu.XU97Z, Aradu.E00I3, Aradu.6C90Z, Aradu.79GCM, Aradu.CT5EJ, Aradu.D97YJ, Aradu.HQV6L, Aradu.562RU, Aradu.BN5YM, Aradu.PSI0N, Aradu.87CKY, Aradu.M6VC9, Aradu.ZC5ID, Aradu.MJ83N, Aradu.GHV73, Aradu.D56EI, Aradu.II7EB, Aradu.5K7E2, Aradu.JF030, Aradu.4LJ0K, Aradu.GB23E,
Aradu.AU5EF, Aradu.86ZA7, Aradu.5G6NQ, Aradu.K6SYA, Aradu.X6XCU, Aradu.V10CG, Aradu.Y4NA5, Aradu.1X8KR, Aradu.33BE7, Aradu.DD2DX, Aradu.3UM4X, Aradu.W225Y, Aradu.I6WW3, Aradu.FDG48, Aradu.17ZWJ, Aradu.JW828, Aradu.3K0NI, Aradu.L8G4M, Aradu.TY4XK, Aradu.LZR7H, Aradu.523J8, Aradu.90YCV, Aradu.II75M, Aradu.JY8JV, Aradu.4S1PR,
Aradu.FT8D0, Aradu.8J8HS, Aradu.N1IAW, Aradu.HA1GC, Aradu.RFN6Q, Aradu.DKR1D, Aradu.VI8FD, Aradu.YY5C4, Aradu.RT222, Aradu.M9J7Q, Aradu.Y44CQ, Aradu.Q5BHT, Aradu.QJ8TP, Aradu.VH5JB, Aradu.PH1K6, Aradu.5KQ8Y, Aradu.CU6CK, Aradu.G6T4R, Aradu.L8UPC, Aradu.7V7LG, Aradu.55ZUX, Aradu.GU3KU, Aradu.N728N, Aradu.29ET0, Aradu.BYG32,
Aradu.YT5DJ, Aradu.NT74V, Aradu.KR8FT, Aradu.I8GKQ, Aradu.QDT9L, Aradu.AV02I, Aradu.B1NGL, Aradu.033W0, Aradu.262W4, Aradu.PLG4K, Aradu.8S04V, Aradu.BNM3L, Aradu.8GJ9B, Aradu.9S2ZL, Aradu.9YL8X, Aradu.SAN4V, Aradu.WF4KC, Aradu.G89CP, Aradu.YFE7N, Aradu.V5158, Aradu.1R01P, Aradu.HAP2B, Aradu.1L2DQ, Aradu.MS83L, Aradu.AW5Z8,
Aradu.4LL4M, Aradu.B7KG4, Aradu.L0XA2, Aradu.210QD, Aradu.L46ZT, Aradu.I3REE, Aradu.R9QAM, Aradu.P79WU, Aradu.257BX, Aradu.X51AF, Aradu.5YY6Q, Aradu.Y1F6Q, Aradu.XM24L, Aradu.XPZ1I, Aradu.W37Y5, Aradu.TY9DR, Aradu.VEN2Y, Aradu.DM3N9, Aradu.54LIP, Aradu.TB2PX, Aradu.5P7M7, Aradu.WV00J, Aradu.K5DCT, Aradu.P4W2F, Aradu.JFT50,
Aradu.E7004, Aradu.YY49G, Aradu.BGW9K, Aradu.EV2Z9, Aradu.WC7E6, Aradu.33FZ2, Aradu.5R6ZD, Aradu.2F47R, Aradu.UC19M, Aradu.ZW8JA, Aradu.YA876, Aradu.D3HZI, Aradu.LZ321, Aradu.M45Y6, Aradu.54QRR, Aradu.KX25J, Aradu.TVC1J, Aradu.V2KKS, Aradu.17ZI4, Aradu.P6ZM2, Aradu.QW1U9, Aradu.M6A79, Aradu.VRB77, Aradu.BR1UF, Aradu.AG5I3,
Aradu.D5YEH, Aradu.YYR5S, Aradu.71N0Y, Aradu.2V3YU, Aradu.WDP7Q, Aradu.27Z47, Aradu.KCP9Z, Aradu.5Q6G4, Aradu.KEC4P, Aradu.YC4LW, Aradu.023N4, Aradu.46D9T, Aradu.8BE3R, Aradu.898PR, Aradu.R44TI, Aradu.NC5SJ, Aradu.Z2TGH, Aradu.R15F1, Aradu.1QY4W, Aradu.CGA52, Aradu.D9LDA, Aradu.4N9B4, Aradu.W0P9E, Aradu.CNV3Q, Aradu.D0BEY,
Aradu.H3EA9, Aradu.CJJ6J, Aradu.IM5C6, Aradu.AUR99, Aradu.RAX6G, Aradu.D1NDC, Aradu.60SXC, Aradu.12LHJ, Aradu.DG0G7, Aradu.9MD7A, Aradu.RND4W, Aradu.SHL5P, Aradu.J4UNE, Aradu.YE42B, Aradu.H9EK2, Aradu.FK3YI, Aradu.H3SAK, Aradu.CNT80, Aradu.UU4C2, Aradu.ZH2T3, Aradu.AF7PL, Aradu.5GC74, Aradu.LXV9A, Aradu.82VWS, Aradu.K69PN,
Aradu.JP9TT, Aradu.84QJ1, Aradu.7B3CD, Aradu.8P3R8, Aradu.21RZT, Aradu.B3ZVS, Aradu.JTL52, Aradu.F7AHW, Aradu.TL6Z3, Aradu.MW8ED, Aradu.SR8AZ, Aradu.SK8YF, Aradu.D2NW0, Aradu.WJN0M, Aradu.L6R4W, Aradu.N4NAQ, Aradu.A3G59, Aradu.VV8NG, Aradu.NF9KE, Aradu.CY6RI, Aradu.U3EK7, Aradu.PY4IT, Aradu.V4RL0, Aradu.F1DS7, Aradu.I7LX5,
Aradu.W9XJY, Aradu.1Q04P, Aradu.V1Y8P, Aradu.DAM1C, Aradu.KA7KF, Aradu.X5V4W, Aradu.W612G, Aradu.Q04UM, Aradu.I35R0, Aradu.F6ABZ, Aradu.F3XDM, Aradu.VA9EI, Aradu.JHY01, Aradu.78U9P, Aradu.Y5MLI, Aradu.X3XEZ, Aradu.D871C, Aradu.J3JZC, Aradu.I0X0M, Aradu.YZ683, Aradu.LX81E, Aradu.P12Q4, Aradu.81SEL, Aradu.C65VQ, Aradu.X5Y05,
Aradu.FX039, Aradu.35WGP, Aradu.794IA, Aradu.2JT32, Aradu.EHB8R, Aradu.P9XN0, Aradu.20C0X, Aradu.WFR7G, Aradu.4T7UV, Aradu.IQ9RB, Aradu.XK5XR, Aradu.R1EZK, Aradu.AW4VB, Aradu.GEE09, Aradu.RLV26, Aradu.7R0PK, Aradu.CU3J7, Aradu.6K1E0, Aradu.SU69Q, Aradu.YU9FQ, Aradu.C41H0, Aradu.9954A, Aradu.41Z1F, Aradu.HY3BB, Aradu.H764X,
Aradu.Q95MC, Aradu.CK902, Aradu.F9X01, Aradu.9R2ZP, Aradu.QH3G4, Aradu.49GZQ, Aradu.67C12, Aradu.F99PC, Aradu.94MD3, Aradu.493QN, Aradu.N7QSL, Aradu.ZRT82, Aradu.R70YZ, Aradu.00992, Aradu.BR998, Aradu.HW5DL, Aradu.HI40M, Aradu.B3QUD, Aradu.IJ1L1, Aradu.ZA6BZ, Aradu.56ZRQ, Aradu.HY0D1, Aradu.50ZYK, Aradu.HY1E7, Aradu.J1KX5,
Aradu.KE1VR, Aradu.BF2GX, Aradu.EK41B, Aradu.U444C, Aradu.BA2YX, Aradu.KDU2F, Aradu.LHL11, Aradu.AM9Z8, Aradu.09JHP, Aradu.6N11A, Aradu.Y7IVD, Aradu.J7MXR, Aradu.LCZ5W, Aradu.HA41X, Aradu.RG31X, Aradu.B2QWP, Aradu.G6IAK, Aradu.U3RQV, Aradu.X0KMT, Aradu.Z63A6, Aradu.50GF5, Aradu.5R394, Aradu.F9LPP, Aradu.4L74Z, Aradu.TB4YT,
Aradu.Y6X63, Aradu.D0L18, Aradu.Z9NYC, Aradu.NS7T4, Aradu.KP6T4, Aradu.X7WYU, Aradu.KQC8C, Aradu.YZE0M, Aradu.E9Y4N, Aradu.8W1FQ, Aradu.GNV1E, Aradu.A6K7H, Aradu.QQ3BK, Aradu.66JGA, Aradu.FWA9B, Aradu.K495K, Aradu.BT4WF, Aradu.6MH8K, Aradu.R8R5N, Aradu.KA6UQ, Aradu.AXZ8K, Aradu.QU580, Aradu.A03QW, Aradu.WU54J, Aradu.1J44L,
Aradu.W3YFQ, Aradu.D8MN6, Aradu.U8KH2, Aradu.LFY6J, Aradu.E7IUF, Aradu.VT4VP, Aradu.V4EJV, Aradu.K4NXS, Aradu.Z0K5I, Aradu.F5SDH, Aradu.D5BCD, Aradu.VW4ZH, Aradu.Z8KFS, Aradu.A8AWS, Aradu.6B67D, Aradu.K87HA, Aradu.NEM0A, Aradu.X00D6, Aradu.96JCF, Aradu.5RY52, Aradu.HKL6E, Aradu.728HQ, Aradu.7Z02Q, Aradu.6EI5D, Aradu.78VGB,
Aradu.EH245, Aradu.141YM, Aradu.K5HUU, Aradu.E5C89, Aradu.V1BNU, Aradu.V7D4Y, Aradu.TKK59, Aradu.K2ZWU, Aradu.MI3PF, Aradu.2I595, Aradu.8M36C, Aradu.C2AAR, Aradu.X1FJ2, Aradu.MKG78, Aradu.14NX3, Aradu.XI7P5, Aradu.5I5EX, Aradu.DK5WH, Aradu.B7Z5E, Aradu.67X2R, Aradu.E5Q6R, Aradu.NJS9C, Aradu.5IS8U, Aradu.PT1RI, Aradu.4FV7T,
Aradu.YWE4J, Aradu.Q2ZPW, Aradu.0V2J5, Aradu.TZ9VN, Aradu.JZV77, Aradu.33TZ2, Aradu.DUF7S, Aradu.S581X, Aradu.X7PMY, Aradu.LP84G, Aradu.T0MLJ, Aradu.6J3B0, Aradu.WNQ8E, Aradu.263JN, Aradu.9R95M, Aradu.A9H9T, Aradu.TI9C9, Aradu.72AL0, Aradu.5WJ1Q, Aradu.0M35T, Aradu.Q7TCS, Aradu.TD4S7, Aradu.38T1L, Aradu.D7GNY, Aradu.Q04ZM,
Aradu.H3SGP, Aradu.AC9GB, Aradu.AMZ6I, Aradu.R6A9X, Aradu.Z5CIX, Aradu.98E6W, Aradu.96480, Aradu.EGL90, Aradu.DWS1F, Aradu.DA6YX, Aradu.NC9F3, Aradu.5ZB2R, Aradu.H4RYC, Aradu.M0G9T, Aradu.C9EXS, Aradu.J5RYM, Aradu.P11PE, Aradu.62I6K, Aradu.KJE7Z, Aradu.D8H5F, Aradu.P4XQA, Aradu.S1UIQ, Aradu.CM39J, Aradu.L4V0R, Aradu.A2ZB2,
Aradu.8421L, Aradu.0DD7X, Aradu.8II80, Aradu.RW4EK, Aradu.78RAA, Aradu.N76GN, Aradu.UU910, Aradu.DV28N, Aradu.8M4IU, Aradu.BW6LY, Aradu.4C7TG, Aradu.71D6M, Aradu.1S9EW, Aradu.XDC1M, Aradu.0D2PX, Aradu.YP0LD, Aradu.YPG9B, Aradu.9QG2X, Aradu.3X2EP, Aradu.5U14I, Aradu.XU5YD, Aradu.GW6FI, Aradu.WB5Q0, Aradu.E8VVL, Aradu.YDF2B,
Aradu.DF6G2, Aradu.K3FG8, Aradu.206DU, Aradu.N190Q, Aradu.EJ5FF, Aradu.F7KD6, Aradu.TQ18D, Aradu.3II03, Aradu.D3KJ3, Aradu.QD8G9, Aradu.HX9QU, Aradu.Y3T5I, Aradu.NY455, Aradu.24NBV, Aradu.TG4XD, Aradu.V6QFH, Aradu.HR3NA, Aradu.U1ZNR, Aradu.C3950, Aradu.XEK02, Aradu.L1SCT, Aradu.M76BG, Aradu.MF6JY, Aradu.NK3YY, Aradu.G7BLY,
Aradu.G0Z82, Aradu.9K4DA, Aradu.R23DU, Aradu.U3F37, Aradu.Z0Z8T, Aradu.5MM8H, Aradu.EA5H6, Aradu.E70EA, Aradu.11KLZ, Aradu.IRW96, Aradu.IS5KZ, Aradu.76WTQ, Aradu.3N31Q, Aradu.6IM3W, Aradu.1I7E9, Aradu.X1LBW, Aradu.LG2KK, Aradu.68ALN, Aradu.3X658, Aradu.RQ9FQ, Aradu.3L6XU, Aradu.G870M, Aradu.KZ75F, Aradu.US6S8, Aradu.V1723,
Aradu.ZH9JR, Aradu.PRT4H, Aradu.7G8QU, Aradu.3DA1Q, Aradu.IHF7X, Aradu.RX5WE, Aradu.ZQX8T, Aradu.62QCX, Aradu.T2ULI, Aradu.QK89F, Aradu.2MH6H, Aradu.82LCA, Aradu.G3D6K, Aradu.8K8XY, Aradu.2KV4N, Aradu.XRX70, Aradu.X43CB, Aradu.SR3CA, Aradu.L09Z9, Aradu.W9JMR, Aradu.AB0SU, Aradu.H1FFF, Aradu.QQF2S, Aradu.UI4FN, Aradu.AMI7N,
Aradu.56HMA, Aradu.PX793, Aradu.LH6KU, Aradu.0F81T, Aradu.7B7J9, Aradu.C6Z0L, Aradu.7W7QL, Aradu.4HT9J, Aradu.UIC09, Aradu.D73AE, Aradu.AFP25, Aradu.B5E0M, Aradu.WHK4C, Aradu.B96LD, Aradu.YLP42, Aradu.LG8J9, Aradu.SA7AK, Aradu.VH28S, Aradu.C0E6C, Aradu.K2GL1, Aradu.7I2FT, Aradu.3W14J, Aradu.A30Z4, Aradu.H0PW6, Aradu.Z2GV1,
Aradu.L701F, Aradu.LBD98, Aradu.MQH1X, Aradu.2A2BJ, Aradu.BUW4Z, Aradu.LHA5Z, Aradu.28PH8, Aradu.0HJ10, Aradu.TKN3L, Aradu.VAW7S, Aradu.YV7WK, Aradu.T5RU4, Aradu.B4JX3, Aradu.TH5KX, Aradu.8J3WC, Aradu.H642L, Aradu.SN642, Aradu.KYH1L, Aradu.H5ED7, Aradu.BWC86, Aradu.AM0CF, Aradu.PK283, Aradu.1A9HL, Aradu.I74C2, Aradu.094MD,
Aradu.TEP21, Aradu.7W9JR, Aradu.LZA9P, Aradu.B02WU, Aradu.E13C6, Aradu.WZD8V, Aradu.B0EIV, Aradu.WJD7K, Aradu.FIA6S, Aradu.LD8QN, Aradu.5V4XB, Aradu.GCC2N, Aradu.A68MB, Aradu.YA6PI, Aradu.7N93N, Aradu.RUK3P, Aradu.B0TIL, Aradu.39G82, Aradu.YSN3X, Aradu.X4N5C, Aradu.637TZ, Aradu.979R5, Aradu.71LVI, Aradu.553AG, Aradu.P4LUE,
Aradu.1UD93, Aradu.VFG4E, Aradu.0QH33, Aradu.YUC18, Aradu.J8H2F, Aradu.0NY8Y, Aradu.WZJ5H, Aradu.K8EE3, Aradu.7T0LR, Aradu.AR4A8, Aradu.WW5CK, Aradu.4CE4I, Aradu.L25DZ, Aradu.Z3YBH, Aradu.I8T66, Aradu.XD1IH, Aradu.1D4XY, Aradu.CVY9V, Aradu.U8Q11, Aradu.60IB6, Aradu.YFT5A, Aradu.ERG91, Aradu.KR62J, Aradu.Z8JSI, Aradu.78CQ3,
Aradu.6SC3J, Aradu.Q0ZWM, Aradu.P1VBB, Aradu.FT8DD, Aradu.TIH7T, Aradu.QCL8X, Aradu.Q97KS, Aradu.LQC6W, Aradu.R3MAC, Aradu.PP2S4, Aradu.JJA74, Aradu.L2APB, Aradu.AA5JL, Aradu.IW9Q8, Aradu.Y31QN, Aradu.KE3M4, Aradu.E77FB, Aradu.87XED, Aradu.HR13D, Aradu.KG7S1, Aradu.10V25, Aradu.5G0HF, Aradu.5N8JV, Aradu.GM7SL, Aradu.0Y28S,
Aradu.6UI1J, Aradu.T9YFU, Aradu.U87BV, Aradu.D8U6I, Aradu.NQ6VL, Aradu.Q2QD0, Aradu.096RP, Aradu.RF2WE, Aradu.P11AK, Aradu.7H178, Aradu.6VE9I, Aradu.CXC2W, Aradu.T2BI1, Aradu.00BL5, Aradu.X5GZZ, Aradu.8R4R5, Aradu.GV5M0, Aradu.G318V, Aradu.AI3EU, Aradu.NB660, Aradu.7U9GT, Aradu.N8FJN, Aradu.H5NQ6, Aradu.HTH87, Aradu.P052Q,
Aradu.LJ1EB, Aradu.V1INC, Aradu.1M9NC, Aradu.SBB2J, Aradu.59YA3, Aradu.IEU80, Aradu.Q4ZTL, Aradu.W23YF, Aradu.E84ZM, Aradu.M98HK, Aradu.LB7SQ, Aradu.E73F6, Aradu.JM8GT, Aradu.08Y2X, Aradu.I8R5I, Aradu.W3TTU, Aradu.6C6A2, Aradu.M9KS8, Aradu.MSQ8X, Aradu.ATN6S, Aradu.V8S72, Aradu.LSE2Y, Aradu.W3SAL, Aradu.4DR9N, Aradu.NVH3D,
Aradu.4FV3R, Aradu.0D1LJ, Aradu.2G9EF, Aradu.HFK2H, Aradu.9CT7A, Aradu.W2C81, Aradu.186T6, Aradu.YG3U8, Aradu.1X2PC, Aradu.42JCM, Aradu.RW1F8, Aradu.W5GQC, Aradu.A5RQ1, Aradu.58E40, Aradu.C22KV, Aradu.RA03Y, Aradu.QE0G0, Aradu.X7PL8, Aradu.0K8SM, Aradu.8IX5C, Aradu.CT6CP, Aradu.42UNZ, Aradu.M3E8Y, Aradu.8I7SF, Aradu.2XA08,
Aradu.PQ7AH, Aradu.N6QQR, Aradu.I1HBD, Aradu.D77VM, Aradu.TYN4X, Aradu.HD3EK, Aradu.SMF39, Aradu.YQ9M6, Aradu.XX2R4, Aradu.Z9SHM, Aradu.IQ81A, Aradu.N446Y, Aradu.QT2CA, Aradu.44JZ9, Aradu.CK4R0, Aradu.16FGX, Aradu.ZKR3M, Aradu.AX4BJ, Aradu.HDV9Z, Aradu.XN7MJ, Aradu.DXR7E, Aradu.YA97R, Aradu.5AV3M, Aradu.DA9QJ, Aradu.WZF00,
Aradu.94Q69, Aradu.Y4TRH, Aradu.7WF2V, Aradu.VJQ99, Aradu.K9GP2, Aradu.YT9ER, Aradu.U6EGF, Aradu.BE884, Aradu.UD253, Aradu.62EKF, Aradu.V4JPN, Aradu.TLI73, Aradu.JAU6Z, Aradu.VA666, Aradu.3XX5T, Aradu.I83YD, Aradu.WYM52, Aradu.TE25W, Aradu.RYD0R, Aradu.VX4H0, Aradu.IRK1D, Aradu.Z7MJG, Aradu.364R9, Aradu.RQ7R8, Aradu.8V3QK,
Aradu.91FEW, Aradu.94IQ0, Aradu.Q8Q73, Aradu.GWX4H, Aradu.2VT95, Aradu.M4RD4, Aradu.83M22, Aradu.SX6G4, Aradu.EQ095, Aradu.YCI2Q, Aradu.R4B3S, Aradu.US7H4, Aradu.NI37K, Aradu.TQ27S, Aradu.XS247, Aradu.91S58, Aradu.M11EP, Aradu.V912X, Aradu.U526H, Aradu.30I58, Aradu.V22C1, Aradu.AI6A0, Aradu.UNE34, Aradu.G2VFB, Aradu.G957G,
Aradu.N5F6J, Aradu.APR5V, Aradu.B40DX, Aradu.QU4G5, Aradu.WT2VD, Aradu.DXP84, Aradu.VX7C5, Aradu.WDB2L, Aradu.L3DMT, Aradu.15R8P, Aradu.ULI7Q, Aradu.Z80WZ, Aradu.C1UGC, Aradu.627PX, Aradu.Z5H58, Aradu.UH14G, Aradu.ZK7M3, Aradu.67K0P, Aradu.IK6JB, Aradu.WWY9R, Aradu.H3IZ2, Aradu.ZDQ13, Aradu.DZ4WW, Aradu.5IQ6T, Aradu.JS0TU,
Aradu.79P98, Aradu.BM9XH, Aradu.CTH9F, Aradu.DII8L, Aradu.12PI4, Aradu.61DK7, Aradu.6XW4F, Aradu.5V446, Aradu.22DVL, Aradu.41I2U, Aradu.JQQ62, Aradu.1U99F, Aradu.NZM5S, Aradu.DLG8U, Aradu.L67UJ, Aradu.82FNR, Aradu.70NX8, Aradu.WHS6E, Aradu.IV87Z, Aradu.C0PUF, Aradu.16GQU, Aradu.6T298, Aradu.ME00T, Aradu.W98YX, Aradu.N9KWN,
Aradu.JA2NX, Aradu.8G9MK, Aradu.3YJ2J, Aradu.D4AL4, Aradu.96FID, Aradu.ST3ZN, Aradu.TN9DS, Aradu.G3CH2, Aradu.W7H9E, Aradu.YZ6Q1, Aradu.LW24D, Aradu.V5NSB, Aradu.924GX, Aradu.Q01FG, Aradu.J06JT, Aradu.94NCU, Aradu.76Z6I, Aradu.965KK, Aradu.18R1J, Aradu.ZEP2Q, Aradu.8FB72, Aradu.SUD1N, Aradu.57IQ7, Aradu.PQ5FN, Aradu.KU4KX,
Aradu.EJN3Y, Aradu.J19N0, Aradu.EEY09, Aradu.Y057X, Aradu.15W25, Aradu.93G71, Aradu.18XUI, Aradu.54VLY, Aradu.CY5B9, Aradu.P9H52, Aradu.9A5PX, Aradu.Q0XNV, Aradu.M66BW, Aradu.D8IBM, Aradu.RC9UC, Aradu.C7Q59, Aradu.D699P, Aradu.XC0HA, Aradu.PPE4D, Aradu.9SH0T, Aradu.UD2Q8, Aradu.Y3XCY, Aradu.U55D3, Aradu.QMU6X, Aradu.98TW3,
Aradu.92XHB, Aradu.245YW, Aradu.T2XD3, Aradu.S9BZU, Aradu.BD9UN, Aradu.931XS, Aradu.199N4, Aradu.QPZ5M, Aradu.WE8JU, Aradu.ERC4X, Aradu.DEV5Y, Aradu.PQQ6F, Aradu.05VCI, Aradu.0K464, Aradu.55DBE, Aradu.9D0F2, Aradu.S8N9R, Aradu.JFP7L, Aradu.BJ9KH, Aradu.DWL24, Aradu.SEG30, Aradu.QKG83, Aradu.LBG2R, Aradu.2Y43U, Aradu.B2N8Q,
Aradu.6X6VZ, Aradu.TML8X, Aradu.59UUJ, Aradu.DRK7I, Aradu.AJ19G, Aradu.JA6ZA, Aradu.3T9SJ, Aradu.ZB2AT, Aradu.W4282, Aradu.BI5MM, Aradu.K52F3, Aradu.AQ69N, Aradu.36UIL, Aradu.VAX36, Aradu.045CH, Aradu.L0ZIY, Aradu.BP7BT, Aradu.MAC23, Aradu.TQ7E6, Aradu.DJZ9J, Aradu.D1Z7J, Aradu.Y1Z0R, Aradu.0HB4B, Aradu.GF9HX, Aradu.FZ3A3,
Aradu.5SI2X, Aradu.SQ8NZ, Aradu.DUW28, Aradu.AC3HT, Aradu.W3DJ8, Aradu.A86VA, Aradu.9A2BX, Aradu.SS6EF, Aradu.RN1V3, Aradu.G6MKB, Aradu.L7RAQ, Aradu.BR65G, Aradu.7F2I3, Aradu.G28UT, Aradu.24J3X, Aradu.Z4BQD, Aradu.96Z4R, Aradu.L7120, Aradu.ZR2TS, Aradu.2X0TU, Aradu.43MX5, Aradu.S1K9U, Aradu.S2WWI, Aradu.XG0CI, Aradu.TP9RN,
Aradu.DW5K2, Aradu.D73RY, Aradu.RD2G2, Aradu.CFS4Q, Aradu.LEH8K, Aradu.F6VM1, Aradu.1PF9A, Aradu.1Y13Q, Aradu.605LG, Aradu.VI1X4, Aradu.NEB4L, Aradu.E7FQV, Aradu.7NN03, Aradu.QT5D7, Aradu.X5MHE, Aradu.K8NNH, Aradu.FL5Y4, Aradu.DMY54, Aradu.3T2DT, Aradu.I0SUU, Aradu.Z7MCS, Aradu.H306E, Aradu.G873K, Aradu.56XE8, Aradu.Q81QE,
Aradu.E3EVC, Aradu.A1FPR, Aradu.W4DDQ, Aradu.8M4QQ, Aradu.2NE30, Aradu.90K3H, Aradu.S7CRC, Aradu.6G4CM, Aradu.IFP6S, Aradu.AP6U8, Aradu.SQ9YX, Aradu.95HR1, Aradu.7AP79, Aradu.R5JX6, Aradu.TPI8X, Aradu.CT012, Aradu.K46LN, Aradu.LBR87, Aradu.75D3M, Aradu.V439N, Aradu.548IJ, Aradu.L10CT, Aradu.S14MB, Aradu.U5WQ0, Aradu.2V8U8,
Aradu.M0QIZ, Aradu.2LP8R, Aradu.BZ7R4, Aradu.IB82H, Aradu.ZJ8HK, Aradu.43QJW, Aradu.508UP, Aradu.YG73I, Aradu.Q5K4W, Aradu.HDS9Y, Aradu.MH6VQ, Aradu.M756A, Aradu.60S19, Aradu.YE5Q3, Aradu.CLL5F, Aradu.2R7GN, Aradu.Z1AGZ, Aradu.6Q8TN, Aradu.MZ8KS, Aradu.W4RCV, Aradu.U3ACN, Aradu.3QM51, Aradu.X5ND8, Aradu.NFN5F, Aradu.IVC5J,
Aradu.8MI71, Aradu.WY08A, Aradu.A2TKR, Aradu.LAC79, Aradu.8W1TJ, Aradu.B1J81, Aradu.49R8H, Aradu.GVT6K, Aradu.IHP24, Aradu.V67TA, Aradu.X8G4I, Aradu.32KIU, Aradu.54QMN, Aradu.M9308, Aradu.1F2UP, Aradu.2JF9A, Aradu.HMI59, Aradu.G38ML, Aradu.P95QG, Aradu.M6QCX, Aradu.8R8XW, Aradu.3E4ER, Aradu.AHR49, Aradu.J57MM, Aradu.1L6HR,
Aradu.E4YIN, Aradu.JGV3N, Aradu.1Q03A, Aradu.TTL15, Aradu.G26I2, Aradu.90P1G, Aradu.MF9RF, Aradu.ZT0IM, Aradu.ZS9MF, Aradu.66FLV, Aradu.DRR9K, Aradu.T2X3V, Aradu.VPD9Z, Aradu.9T6Y6, Aradu.VSE1D, Aradu.B2GUM, Aradu.ZRL0U, Aradu.ZY7T0, Aradu.4DZ5R, Aradu.SN12S, Aradu.0YB19, Aradu.F8PBT, Aradu.Q2WGT, Aradu.1TF3W, Aradu.10C1E,
Aradu.2VX2Y, Aradu.SX168, Aradu.STD7T, Aradu.WK4VE, Aradu.W0TET, Aradu.88V1K, Aradu.BIZ8F, Aradu.PRD5G, Aradu.WE986, Aradu.W9VCT, Aradu.M1XBW, Aradu.6A83W, Aradu.C5TRQ, Aradu.UZJ83, Aradu.CN7V5, Aradu.S4DU9, Aradu.S5KRH, Aradu.2F4XL, Aradu.6P807, Aradu.A1KE0, Aradu.B1BB8, Aradu.6486X, Aradu.UK481, Aradu.U2CEK, Aradu.39CB1,
Aradu.EH857, Aradu.CHQ4G, Aradu.T9ESX, Aradu.D0JN5, Aradu.434X7, Aradu.KQ4LB, Aradu.KNX76, Aradu.SD5GW, Aradu.32GE1, Aradu.RW6A6, Aradu.XVQ3D, Aradu.XM6E6, Aradu.C102A, Aradu.BK33F, Aradu.28N0X, Aradu.UEG36, Aradu.FK6Z8, Aradu.NSR89, Aradu.UZ3UX, Aradu.X9SEL, Aradu.FE6XX, Aradu.0X4TI, Aradu.W3YJN, Aradu.459QQ, Aradu.J0SEG,
Aradu.T9UN0, Aradu.Z7DBW, Aradu.LRB4S, Aradu.9L2RT, Aradu.A0FDR, Aradu.W7BBI, Aradu.B3M1Z, Aradu.CI9FK, Aradu.5F7JG, Aradu.NK0QH, Aradu.ISC8Z, Aradu.YY55G, Aradu.N0YRE, Aradu.M8L82, Aradu.I095N, Aradu.M6IGU, Aradu.RCQ63, Aradu.L2FHA, Aradu.V1K3Q, Aradu.V5PAD, Aradu.H56ZF, Aradu.KD2FK, Aradu.55FFX, Aradu.N2ER6, Aradu.Z84W9,
Aradu.PIQ7X, Aradu.9AZ87, Aradu.PE5Z3, Aradu.EV6XS, Aradu.UC6E5, Aradu.AYE3F, Aradu.IVW7T, Aradu.7399Q, Aradu.XW0SE, Aradu.9T4H8, Aradu.D0CN9, Aradu.KNB1Y, Aradu.5T4Y9, Aradu.M57XL, Aradu.R0QSC, Aradu.E735W, Aradu.NV3GB, Aradu.YZ9KD, Aradu.F5QPW, Aradu.GP33T, Aradu.TE7Z6, Aradu.PNP6E, Aradu.7PI9M, Aradu.MS406, Aradu.7SN56,
Aradu.N7633, Aradu.CST5R, Aradu.HP202, Aradu.VHX91, Aradu.H15D7, Aradu.BS14B, Aradu.I1JEN, Aradu.9Z3FS, Aradu.3967Z, Aradu.8UL46, Aradu.8SL6P, Aradu.CNF82, Aradu.L5IHI, Aradu.JZZ9Y, Aradu.U7D38, Aradu.RK7RG, Aradu.E5HY5, Aradu.J167U, Aradu.1A3SM, Aradu.JAV3X, Aradu.PWV09, Aradu.UX98P, Aradu.634DQ, Aradu.33WDB, Aradu.33DTZ,
Aradu.KKE0A, Aradu.I08WU, Aradu.681TN, Aradu.B5Y6I, Aradu.HQ5ZD, Aradu.G80YW, Aradu.2GH9Y, Aradu.U481X, Aradu.L805Z, Aradu.PHA3J, Aradu.QBE0L, Aradu.Y8HJM, Aradu.80Y44, Aradu.0AN5P, Aradu.JU43X, Aradu.QW8Y7, Aradu.DH725, Aradu.H7Q6X, Aradu.IKW1T, Aradu.AAS86, Aradu.WYQ40, Aradu.VA9CU, Aradu.B1N85, Aradu.MYH00, Aradu.J5JED,
Aradu.XU23G, Aradu.T55NY, Aradu.5SR2S, Aradu.5QE2T, Aradu.X4GPM, Aradu.S3JVB, Aradu.I821L, Aradu.TPT08, Aradu.FQ3N4, Aradu.4KN39, Aradu.P2U93, Aradu.FJ2MI, Aradu.EA1ZG, Aradu.MRZ5A, Aradu.8X0MM, Aradu.G1J98, Aradu.W5GBU, Aradu.I9A5P, Aradu.I5672, Aradu.AHZ07, Aradu.TF2FR, Aradu.52T1A, Aradu.6P5EE, Aradu.Z5IUC, Aradu.VAN7B,
Aradu.REC96, Aradu.WQ4M1, Aradu.KKK1X, Aradu.172X3, Aradu.9T5E3, Aradu.KL2T4, Aradu.20BUE, Aradu.4Q300, Aradu.HY1A1, Aradu.41V36, Aradu.Q4TT2, Aradu.NB8BK, Aradu.G2AH5, Aradu.0AA7D, Aradu.KY2F1, Aradu.42KZ7, Aradu.Z4K97, Aradu.A9QB9, Aradu.JN299, Aradu.2C43K, Aradu.UFC3R, Aradu.VYK8G, Aradu.43UH7, Aradu.V09FZ, Aradu.Q8U49,
Aradu.W6RKN, Aradu.UIX1I, Aradu.QU5N8, Aradu.57H9V, Aradu.1PQ4F, Aradu.FEU0W, Aradu.5G8Q4, Aradu.10ESY, Aradu.KW28B, Aradu.4X77S, Aradu.ZC8B7, Aradu.NNP8F, Aradu.GVC2W, Aradu.IXU12, Aradu.DYR5Y, Aradu.6PG2V, Aradu.545KH, Aradu.067MN, Aradu.B7XZN, Aradu.0EL8X, Aradu.R5E03, Aradu.E01S2, Aradu.12ETV, Aradu.L8GY0, Aradu.T65KX,
Aradu.D9A5M, Aradu.58MV1, Aradu.FM0MF, Aradu.BXQ01, Aradu.9IX37, Aradu.3L4RS, Aradu.58D1A, Aradu.R16FP, Aradu.ZUQ2N, Aradu.1ZD47, Aradu.WP91H, Aradu.DKP2V, Aradu.117LS, Aradu.A9PZG, Aradu.9TR9H, Aradu.CD3QG, Aradu.5CR2H, Aradu.TL4BN, Aradu.E9V4C, Aradu.D3WBN, Aradu.D62MZ, Aradu.J9MUH, Aradu.M5Y6K, Aradu.NUM7I, Aradu.V7B2V,
Aradu.0AT27, Aradu.I29MY, Aradu.K3JUP, Aradu.XDP02, Aradu.0Z09C, Aradu.6FB0H, Aradu.1AM05, Aradu.J038T, Aradu.Z0T7N, Aradu.GC3H9, Aradu.V9ZMC, Aradu.V7PE8, Aradu.J5FRS, Aradu.418IY, Aradu.LYT7G, Aradu.I2X1C, Aradu.HE6Y3, Aradu.PXK6S, Aradu.P07ZM, Aradu.H99D5, Aradu.3EB3W, Aradu.Z8VLV, Aradu.SYG8A, Aradu.QS9JI, Aradu.D6F00,
Aradu.7TM7Q, Aradu.6Z3S5, Aradu.86UHF, Aradu.6537B, Aradu.77XYE, Aradu.K1DDT, Aradu.TL5TI, Aradu.ZUK5J, Aradu.RS75T, Aradu.S1N7U, Aradu.G8L5W, Aradu.VM6CH, Aradu.Q9PWZ, Aradu.Q9YKL, Aradu.N8VJ2, Aradu.FL7G4, Aradu.H66HD, Aradu.K66VF, Aradu.FJ72W, Aradu.DZ2R3, Aradu.CSL6S, Aradu.JX2JS, Aradu.HR9H4, Aradu.DET4U, Aradu.TRG4V,
Aradu.GV26J, Aradu.3F0ZY, Aradu.I13Q4, Aradu.CI6DE, Aradu.4N6LD, Aradu.PFE1Y, Aradu.AHC75, Aradu.R9NWV, Aradu.KST3G, Aradu.AFB92, Aradu.SZ97W, Aradu.LA9U1, Aradu.DXV32, Aradu.BY27U, Aradu.HJ9U7, Aradu.I0WQG, Aradu.JH1LG, Aradu.L0WRR, Aradu.9KW9E, Aradu.S54Q9, Aradu.UE1X3, Aradu.W0WNS, Aradu.53H6W, Aradu.6IB2A, Aradu.631ZG
